Organism: Lupinus albus
Source: MapMan bin assignment (PLAZA 5.0)

Genes assigned to this bin (3):
- Lalb_Chr05g0218361
- Lalb_Chr09g0327561
- Lalb_Chr20g0122011

MapMan bin: Cell cycle organisation > mitosis and meiosis > sister chromatid separation > cohesin establishment > cohesin cofactor (WAPL)
Identifier: 13.3.4.3.1
Parent bin: Cell cycle organisation > mitosis and meiosis > sister chromatid separation > cohesin establishment
